Glyoxylate cycle in Aspergillus tubingensis CBS 134.48

Class: Carbohydrate metabolism. Proteins placed by automatic annotation (unreviewed entries).

Sub-pathway: (S)-malate from isocitrate
Step 2 of 2: malate synthase (EC 2.3.3.9). Genes: ASPTUDRAFT_48566 (A0A1L9MSB3)
  glyoxylate + acetyl-CoA + H2O = (S)-malate + CoA + H(+) [RHEA:18181]
